EMBL GEMs Jannaschia pohangensis DSM 19073: Murein Biosynthesis
Organism: Jannaschia pohangensis DSM 19073
11 reactions and 10 genes.
The model file names no subsystems; reactions are grouped by the subsystem or pathway that their identifiers have in BiGG, VMH, KEGG or MetaCyc, so a group may be only a fragment of its pathway.

- H2O + Two linked disacharide pentapeptide and tripeptide murein units (uncrosslinked, middle of chain) -> D-Alanine + Two linked disacharide tetrapeptide and tripeptide murein units (uncrosslinked, middle of chain) in the periplasm. Murein D,D-carboxypeptidase (murein5p3p) (periplasm) (EC 3.4.16.4), encoded by WP_092777032.1 or WP_092779413.1 or WP_092781901.1.
- 2 Undecaprenyl-diphospho-N-acetylmuramoyl-(N-acetylglucosamine)-L-ala-D-glu-meso-2,6-diaminopimeloyl-D-ala-D-ala [cytosol] -> 2 H+ [cytosol] + 2 Undecaprenyl diphosphate [cytosol] + Two linked disacharide pentapeptide murein units (uncrosslinked, middle of chain) [periplasm]. Murein polymerizing transglycosylase, encoded by WP_092778736.1 or WP_092778802.1 or WP_092784199.1 or WP_092784762.1 or (WP_092781555.1 and WP_092784762.1).
- Two linked disacharide pentapeptide murein units (uncrosslinked, middle of chain) -> D-Alanine + Two disacharide linked murein units, pentapeptide crosslinked tetrapeptide (A2pm->D-ala) (middle of chain) in the periplasm. Murein crosslinking transpeptidase 1A:(A2pm->D-ala) (periplasm), encoded by WP_092778802.1 or WP_092778867.1 or WP_092784199.1.
- H2O + Two disacharide linked murein units, pentapeptide crosslinked tetrapeptide (A2pm->D-ala) (middle of chain) -> D-Alanine + Two disacharide linked murein units, tetrapeptide corsslinked tetrapeptide (A2pm->D-ala) (middle of chain) in the periplasm. Murein D,D-carboxypeptidase (murein5px4p) (periplasm) (EC 3.4.16.4), encoded by WP_092777032.1 or WP_092779413.1 or WP_092781901.1.
- Two linked disacharide pentapeptide murein units (uncrosslinked, middle of chain) -> D-Alanyl-D-alanine + Two disacharide linked murein units, pentapeptide corsslinked tripeptide (A2pm->A2pm) (middle of chain) in the periplasm. Murein crosslinking transpeptidase 1B:(A2pm->A2pm) (periplasm), encoded by WP_092778867.1 or WP_092784199.1.
- H2O + Two disacharide linked murein units, pentapeptide corsslinked tripeptide (A2pm->A2pm) (middle of chain) -> D-Alanyl-D-alanine + Two disacharide linked murein units, tripeptide crosslinked tripeptide (A2pm->A2pm) (middle of chain) in the periplasm. Murein L,D-carboxypeptidase (murein5px3p) (periplasm) (EC 3.4.17.13), no gene assigned.
- H2O + Two linked disacharide pentapeptide murein units (uncrosslinked, middle of chain) -> D-Alanine + Two linked disacharide pentapeptide and tetrapeptide murein units (uncrosslinked, middle of chain) in the periplasm. Murein D,D-carboxypeptidase (murein5p5p) (periplasm) (EC 3.4.16.4), encoded by WP_092777032.1 or WP_092779413.1 or WP_092781901.1.
- H2O + Two linked disacharide pentapeptide and tetrapeptide murein units (uncrosslinked, middle of chain) -> D-Alanine + Two linked disacharide tetrapeptide murein units (uncrosslinked, middle of chain) in the periplasm. Murein D,D-carboxypeptidase (murein5p4p) (periplasm) (EC 3.4.16.4), encoded by WP_092777032.1 or WP_092779413.1 or WP_092781901.1.
- Undecaprenyl-diphospho-N-acetylmuramoyl-(N-acetylglucosamine)-L-ala-D-glu-meso-2,6-diaminopimeloyl-D-ala-D-ala [cytosol] + Two linked disacharide pentapeptide murein units (uncrosslinked, middle of chain) [periplasm] -> H+ [cytosol] + Undecaprenyl diphosphate [cytosol] + Three linked disacharide pentapeptide murein units (uncrosslinked, middle of chain) [periplasm]. Murein polymerizing transglycosylase 2 (three linked units), encoded by WP_092783602.1 or WP_092784199.1 or WP_092784762.1 or (WP_092781555.1 and WP_092784762.1).
- Three linked disacharide pentapeptide murein units (uncrosslinked, middle of chain) -> 2 D-Alanine + Three disacharide linked murein units (pentapeptide crosslinked tetrapeptide (A2pm->D-ala) tetrapeptide corsslinked tetrapeptide (A2pm->D-ala)) (middle of chain) in the periplasm. Murein crosslinking transpeptidase 1A:(A2pm->D-ala) (periplasm), encoded by WP_092778802.1 or WP_092778867.1 or WP_092784199.1.
- H2O + Three disacharide linked murein units (pentapeptide crosslinked tetrapeptide (A2pm->D-ala) tetrapeptide corsslinked tetrapeptide (A2pm->D-ala)) (middle of chain) -> D-Alanine + Three disacharide linked murein units (tetrapeptide crosslinked tetrapeptide (A2pm->D-ala) & tetrapeptide corsslinked tetrapeptide (A2pm->D-ala)) (middle of chain) in the periplasm. Murein D,D-carboxypeptidase (murein5px4px4p) (periplasm) (EC 3.4.16.4), encoded by WP_092777032.1 or WP_092779413.1 or WP_092781901.1.